A KEGG organism pathway
Organism: Candidatus Nitrotoga sp. AM1P (Prokaryotes > Bacteria > Betaproteobacteria > Nitrotoga)
Derived from the reference map by orthology, which does not show that the pathway is active here.

Reaction sequence 1:
Step 1: D-Glucose 1-phosphate => dTDP-glucose. dTTP + D-Glucose 1-phosphate <=> Diphosphate + dTDP-glucose (R02328, EC 2.7.7.24). Catalysed by glucose-1-phosphate thymidylyltransferase: rmlA (W01_22050).
Step 2: dTDP-glucose => dTDP-4-oxo-6-deoxy-D-glucose. dTDP-glucose <=> dTDP-4-oxo-6-deoxy-D-glucose + H2O (R06513, EC 4.2.1.46). Catalysed by dTDP-glucose 4,6-dehydratase: rfbB_2 (W01_22060).
Step 3: dTDP-4-oxo-6-deoxy-D-glucose <=> dTDP-4-dehydro-beta-L-rhamnose (R06514, EC 5.1.3.13). Catalysed by dTDP-4-dehydrorhamnose 3,5-epimerase: rfbC-1 (W01_22040).
Step 4: dTDP-4-dehydro-beta-L-rhamnose => dTDP-L-rhamnose. dTDP-L-rhamnose + NADP+ <=> dTDP-4-dehydro-beta-L-rhamnose + NADPH + H+ (R02777, EC 1.1.1.133). Catalysed by dTDP-4-dehydrorhamnose reductase: W01_22320.

This pathway is Polyketide sugar unit biosynthesis - Candidatus Nitrotoga sp. AM1P.
KEGG pathway nim00523
Class: Metabolism > Metabolism of terpenoids and polyketides

Modules complete in this genome:
* dTDP-L-Rha biosynthesis, Glc-1P => dTDP-L-Rha (M00793)
